# Lipid metabolism > fatty acid biosynthesis > plastidial fatty acid synthase (ptFAS) system > ketoacyl-ACP synthase (ptKAS) activities > ketoacyl-ACP synthase II

Organism: Medicago truncatula
Source: MapMan bin assignment (PLAZA 5.0)

Genes assigned to this bin (2):
- Medtr2g043530
- Medtr4g124880

Identifier: 5.1.4.2.2
Parent bin: Lipid metabolism > fatty acid biosynthesis > plastidial fatty acid synthase (ptFAS) system > ketoacyl-ACP synthase (ptKAS) activities
